Riboflavin metabolism in Debaryomyces hansenii (strain ATCC 36239 / CBS 767 / JCM 1990 / NBRC 0083 / IGC 2968)
Subsystem of Path2Models BMID000000141580, a genome-scale metabolic model of Debaryomyces hansenii (strain ATCC 36239 / CBS 767 / JCM 1990 / NBRC 0083 / IGC 2968). It holds 11 reactions and 11 genes.
The model assigns no subsystems; reactions are grouped by the KEGG pathway of their KEGG reaction, so a group may be only a fragment of its pathway. Arrows are two-way because the pipeline did not curate directions.

1. ATP:FMN adenylyltransferase, EC 2.7.7.2
   H(+) + ATP + flavin mononucleotide ⇌ diphosphate(3-) + FAD  (intracellular)
   Genes: FAD1

2. GTP 7,8-8,9-dihydrolase (diphosphate-forming), EC 3.5.4.25
   3 H2O + GTP ⇌ 2 H(+) + diphosphate(3-) + formate + 2,5-diamino-4-hydroxy-6-(5-phosphonatoribosylamino)pyrimidine(3-)  (intracellular)
   Genes: RIB1

3. 2,5-diamino-6-(5-phospho-D-ribitylamino)pyrimidin-4(3H)-one:NAD+ 1'-oxidoreductase, EC 1.1.1.302
   H(+) + NADH(2-) + 2,5-diamino-4-hydroxy-6-(5-phosphonatoribosylamino)pyrimidine(3-) ⇌ 2,5-diamino-6-(1-D-ribitylamino)pyrimidin-4(3H)-one 5'-phosphate + NAD(+)  (intracellular)
   Genes: DEHA2G10010g

4. 2,5-diamino-6-(5-phospho-D-ribitylamino)pyrimidin-4(3H)-one:NADP+ 1'-oxidoreductase, EC 1.1.1.302
   H(+) + NADPH + 2,5-diamino-4-hydroxy-6-(5-phosphonatoribosylamino)pyrimidine(3-) ⇌ 2,5-diamino-6-(1-D-ribitylamino)pyrimidin-4(3H)-one 5'-phosphate + NADP(+)  (intracellular)
   Genes: DEHA2G10010g

5. 2,5-diamino-6-ribitylamino-4(3H)-pyrimidinone 5'-phosphate deaminase
   H(+) + 2,5-diamino-6-(1-D-ribitylamino)pyrimidin-4(3H)-one 5'-phosphate + H2O ⇌ 5-amino-6-(5-phospho-D-ribitylamino)uracil + NH4(+)  (intracellular)
   Genes: DEHA2E11374g

6. D-ribulose 5-phosphate formate-lyase (L-3,4-dihydroxybutan-2-one 4-phosphate-forming), EC 4.1.99.12
   H(+) + 1-deoxy-L-glycero-tetrulose 4-phosphate + formate ⇌ D-ribulose 5-phosphate(2-)  (intracellular)
   Genes: RIB3

7. riboflavin-5-phosphate phosphohydrolase (acid optimum), EC 3.1.3.-, 3.1.3.2
   H2O + flavin mononucleotide ⇌ riboflavin + phosphate  (intracellular)
   Genes: LTP1 or DEHA2F07722g or DEHA2F27346g

8. ATP:riboflavin 5'-phosphotransferase, EC 2.7.1.26
   H(+) + flavin mononucleotide + ADP ⇌ riboflavin + ATP  (intracellular)
   Genes: DEHA2F19910g

9. 6,7-Dimethyl-8-(1-D-ribityl)lumazine:6,7-dimethyl-8-(1-D-ribityl)lumazine 2,3-butanediyltransferase, EC 2.5.1.9
   H(+) + riboflavin + 5-amino-6-(D-ribitylamino)uracil ⇌ H(+) + 2 6,7-dimethyl-8-(1-D-ribityl)lumazine  (intracellular)
   Genes: RIB5

10. 5-amino-6-(D-ribitylamino)uracil butanedionetransferase, EC 2.5.1.78, 2.5.1.9
   H(+) + 6,7-dimethyl-8-(1-D-ribityl)lumazine + 2 H2O + phosphate ⇌ H(+) + 1-deoxy-L-glycero-tetrulose 4-phosphate + 5-amino-6-(D-ribitylamino)uracil  (intracellular)
   Genes: RIB4

11. CTP:riboflavin 5'-phosphotransferase, EC 2.7.1.161
   H(+) + CDP + flavin mononucleotide ⇌ riboflavin + CTP(3-)  (intracellular)
   Genes: DEHA2F19910g

Genes: RIB3, FAD1, LTP1, DEHA2F07722g, DEHA2F27346g, DEHA2F19910g, RIB1, RIB4, RIB5, DEHA2G10010g, DEHA2E11374g